CTP biosynthesis via de novo pathway in Halovibrio salipaludis

Class: Pyrimidine metabolism. Proteins placed by automatic annotation (unreviewed entries).

Sub-pathway: UDP from UMP (UMPK route)
Step 1 of 1: UMP kinase (EC 2.7.4.22). Genes: pyrH (CK501_13365, A0A2A2EZ64)
  UMP + ATP = UDP + ADP [RHEA:24400]

Sub-pathway: CTP from UDP
Step 2 of 2: CTP synthase (glutamine hydrolyzing) (EC 6.3.4.2). Genes: pyrG (CK501_09870, A0A2A2F7U0)
  UTP + L-glutamine + ATP + H2O = CTP + L-glutamate + ADP + phosphate + 2 H(+) [RHEA:26426]
  UTP + NH4(+) + ATP = CTP + ADP + phosphate + 2 H(+) [RHEA:16597]
  L-glutamine + H2O = L-glutamate + NH4(+) [RHEA:15889]
